Organism: Setaria italica
Source: MapMan bin assignment (PLAZA 5.0)

Phosphodiesterase (1):
Seita.7G294600

Component peptidase (1):
Seita.4G043700

MapMan bin: DNA damage response > DNA-protein crosslink (DPC) repair
Identifier: 14.10
Parent bin: DNA damage response
Child terms with annotated genes: DNA damage response > DNA-protein crosslink (DPC) repair > tyrosyl-DNA phosphodiesterase (TDP1) (1); DNA damage response > DNA-protein crosslink (DPC) repair > protein component peptidase (WSS1a) (1)
